One subsystem of Path2Models BMID000000142014, a genome-scale metabolic model of Caldicellulosiruptor obsidiansis (strain ATCC BAA-2073 / strain OB47): 1 reaction and 3 genes.
The model assigns no subsystems; reactions are grouped by the KEGG pathway of their KEGG reaction, so a group may be only a fragment of its pathway. Arrows are two-way because the pipeline did not curate directions.

- indole + D-glyceraldehyde 3-phosphate <-> (1S,2R)-1-C-(indol-3-yl)glycerol 3-phosphate(2-) in the intracellular. (1S,2R)-1-C-(indol-3-yl)glycerol 3-phosphate D-glyceraldehyde-3-phosphate-lyase (EC 4.1.2.8, 4.2.1.20), encoded by COB47_0895 or MetaCyc_GH1S_918_MONOMER or MetaCyc_GH1S_919_MONOMER.

Subsystem: Benzoxazinoid biosynthesis